Gluconeogenesis in Flagellimonas lutaonensis

Class: Carbohydrate biosynthesis. Proteins placed by automatic annotation (unreviewed entries).

Member: phosphoenolpyruvate carboxykinase (GTP) (EC 4.1.1.32). Genes: pckG (VC82_1857, A0A0D5YT07)
  oxaloacetate + GTP = phosphoenolpyruvate + GDP + CO2 [RHEA:10388]
Member: pyruvate, water dikinase (EC 2.7.9.2). Genes: VC82_591 (A0A0D5YQR2)
  pyruvate + ATP + H2O = phosphoenolpyruvate + AMP + phosphate + 2 H(+) [RHEA:11364]
Member: glucose-6-phosphate isomerase (EC 5.3.1.9). Genes: pgi (VC82_1178, A0A0D5YSH0)
  alpha-D-glucose 6-phosphate = beta-D-fructose 6-phosphate [RHEA:11816]
Member: triose-phosphate isomerase (EC 5.3.1.1). Genes: tpiA (VC82_640, A0A0D5YPZ0)
  D-glyceraldehyde 3-phosphate = dihydroxyacetone phosphate [RHEA:18585]
Member: phosphoenolpyruvate carboxykinase (ATP) (EC 4.1.1.49). Genes: pckA (VC82_1080, A0A0D5YS89)
  oxaloacetate + ATP = phosphoenolpyruvate + ADP + CO2 [RHEA:18617]
